IMP biosynthesis via de novo pathway in Rhizobacter gummiphilus

Class: Purine metabolism. Proteins placed by automatic annotation (unreviewed entries).

Sub-pathway: IMP from 5-formamido-1-(5-phospho-D-ribosyl)imidazole-4-carboxamide
Step 1 of 1: IMP cyclohydrolase (EC 3.5.4.10); phosphoribosylaminoimidazolecarboxamide formyltransferase (EC 2.1.2.3). Genes: purH (A4W93_21960, A0A1W6LDP7)
  IMP + H2O = 5-formamido-1-(5-phospho-D-ribosyl)imidazole-4-carboxamide [RHEA:18445]
  (6R)-10-formyltetrahydrofolate + 5-amino-1-(5-phospho-beta-D-ribosyl)imidazole-4-carboxamide = 5-formamido-1-(5-phospho-D-ribosyl)imidazole-4-carboxamide + (6S)-5,6,7,8-tetrahydrofolate [RHEA:22192]

Sub-pathway: N(1)-(5-phospho-D-ribosyl)glycinamide from 5-phospho-alpha-D-ribose 1-diphosphate
Step 1 of 2: amidophosphoribosyltransferase (EC 2.4.2.14). Genes: purF (A4W93_11695, A0A1W6L886)
  5-phospho-beta-D-ribosylamine + L-glutamate + diphosphate = 5-phospho-alpha-D-ribose 1-diphosphate + L-glutamine + H2O [RHEA:14905]
Step 2 of 2: phosphoribosylamine--glycine ligase (EC 6.3.4.13). Genes: purD (A4W93_11265, A0A1W6L7W9)
  5-phospho-beta-D-ribosylamine + glycine + ATP = N(1)-(5-phospho-beta-D-ribosyl)glycinamide + ADP + phosphate + H(+) [RHEA:17453]

Sub-pathway: N(2)-formyl-N(1)-(5-phospho-D-ribosyl)glycinamide from N(1)-(5-phospho-D-ribosyl)glycinamide (10-formyl THF route)
Step 1 of 1: phosphoribosylglycinamide formyltransferase 1 (EC 2.1.2.2). Genes: purN (A4W93_22485, A0A1W6LDX7)
  N(1)-(5-phospho-beta-D-ribosyl)glycinamide + (6R)-10-formyltetrahydrofolate = N(2)-formyl-N(1)-(5-phospho-beta-D-ribosyl)glycinamide + (6S)-5,6,7,8-tetrahydrofolate + H(+) [RHEA:15053]

Sub-pathway: N(2)-formyl-N(1)-(5-phospho-D-ribosyl)glycinamide from N(1)-(5-phospho-D-ribosyl)glycinamide (formate route)
Step 1 of 1: phosphoribosylglycinamide formyltransferase 2 (EC 6.3.1.21). Genes: purT (A4W93_25880, A0A1W6LFM8)
  N(1)-(5-phospho-beta-D-ribosyl)glycinamide + formate + ATP = N(2)-formyl-N(1)-(5-phospho-beta-D-ribosyl)glycinamide + ADP + phosphate + H(+) [RHEA:24829]

Sub-pathway: 5-amino-1-(5-phospho-D-ribosyl)imidazole from N(2)-formyl-N(1)-(5-phospho-D-ribosyl)glycinamide
Step 1 of 2: phosphoribosylformylglycinamidine synthase (EC 6.3.5.3). Genes: purL (A4W93_10515, A0A1W6L7Y1)
  N(2)-formyl-N(1)-(5-phospho-beta-D-ribosyl)glycinamide + L-glutamine + ATP + H2O = 2-formamido-N(1)-(5-O-phospho-beta-D-ribosyl)acetamidine + L-glutamate + ADP + phosphate + H(+) [RHEA:17129]
Step 2 of 2: phosphoribosylformylglycinamidine cyclo-ligase (EC 6.3.3.1). Genes: A4W93_16115 (A0A1W6LAN1)
  2-formamido-N(1)-(5-O-phospho-beta-D-ribosyl)acetamidine + ATP = 5-amino-1-(5-phospho-beta-D-ribosyl)imidazole + ADP + phosphate + H(+) [RHEA:23032]

Sub-pathway: 5-amino-1-(5-phospho-D-ribosyl)imidazole-4-carboxylate from 5-amino-1-(5-phospho-D-ribosyl)imidazole (N5-CAIR route)
Step 1 of 2: 5-(carboxyamino)imidazole ribonucleotide synthase (EC 6.3.4.18). Genes: purK (A4W93_02880, A0A1W6L3T4)
  5-amino-1-(5-phospho-beta-D-ribosyl)imidazole + hydrogencarbonate + ATP = 5-carboxyamino-1-(5-phospho-D-ribosyl)imidazole + ADP + phosphate + 2 H(+) [RHEA:19317]
Step 2 of 2: 5-(carboxyamino)imidazole ribonucleotide mutase (EC 5.4.99.18). Genes: purE (A4W93_02875, A0A1W6L3U7)
  5-carboxyamino-1-(5-phospho-D-ribosyl)imidazole + H(+) = 5-amino-1-(5-phospho-D-ribosyl)imidazole-4-carboxylate [RHEA:13193]

Sub-pathway: 5-amino-1-(5-phospho-D-ribosyl)imidazole-4-carboxamide from 5-amino-1-(5-phospho-D-ribosyl)imidazole-4-carboxylate
Step 1 of 2: phosphoribosylaminoimidazolesuccinocarboxamide synthase (EC 6.3.2.6). Genes: purC (A4W93_02860, A0A1W6L3Y5)
  5-amino-1-(5-phospho-D-ribosyl)imidazole-4-carboxylate + L-aspartate + ATP = (2S)-2-[5-amino-1-(5-phospho-beta-D-ribosyl)imidazole-4-carboxamido]succinate + ADP + phosphate + 2 H(+) [RHEA:22628]
Step 2 of 2: adenylosuccinate lyase (EC 4.3.2.2). Genes: A4W93_02255 (A0A1W6L3H5)
  N(6)-(1,2-dicarboxyethyl)-AMP = fumarate + AMP [RHEA:16853]
  (2S)-2-[5-amino-1-(5-phospho-beta-D-ribosyl)imidazole-4-carboxamido]succinate = 5-amino-1-(5-phospho-beta-D-ribosyl)imidazole-4-carboxamide + fumarate [RHEA:23920]

Sub-pathway: formate from 10-formyl-5,6,7,8-tetrahydrofolate
Step 1 of 1: formyltetrahydrofolate deformylase (EC 3.5.1.10). Genes: purU (A4W93_28275, A0A1W6LGS4)
  (6R)-10-formyltetrahydrofolate + H2O = (6S)-5,6,7,8-tetrahydrofolate + formate + H(+) [RHEA:19833]
